Secondary bile acid biosynthesis - Lactobacillus amylovorus 30SC
KEGG pathway lai00121
Organism: Lactobacillus amylovorus 30SC (Prokaryotes > Bacteria > Bacilli > Lactobacillus)
Derived from the reference map by orthology, which does not show that the pathway is active here.
Class: Metabolism > Lipid metabolism

[Genes]
  LAC30SC_04505: choloylglycine hydrolase [K01442; EC 3.5.1.24]
  LAC30SC_05780: choloylglycine hydrolase [K01442; EC 3.5.1.24]
